Regulon: Aradu.LZ0D8 targets
Species: Arachis duranensis
Database: PlantRegMap
Method: promoter motif matches that lie in conserved elements or pass the FunTFBS conservation filter

Targets with a functional binding site (FunTFBS) (51):
Aradu.03JH0, Aradu.06L51, Aradu.0C1H7, Aradu.0H7N0, Aradu.0H874, Aradu.0K298, Aradu.161U1, Aradu.17JBY, Aradu.2J678, Aradu.2L1IQ, Aradu.30BBS, Aradu.381YR, Aradu.3838F, Aradu.3CG2G, Aradu.5EH0M, Aradu.5M1Q4, Aradu.61HSA, Aradu.65GKN, Aradu.6MW2E, Aradu.6V2BQ, Aradu.7AK58, Aradu.7G4LJ, Aradu.82TAC, Aradu.8M8BJ, Aradu.8RX2Y,
Aradu.8U9GC, Aradu.8V3QK, Aradu.CGI0Q, Aradu.D79UM, Aradu.E48FH, Aradu.E51A5, Aradu.E5NH0, Aradu.EB27U, Aradu.GRE8B, Aradu.GTZ9I, Aradu.GYC0Q, Aradu.H7DQX, Aradu.JR4KW, Aradu.K60K0, Aradu.K8V1Y, Aradu.KAA61, Aradu.KY9J6, Aradu.M3UGJ, Aradu.NPY88, Aradu.P0M1K, Aradu.PUJ92, Aradu.Q5BHT, Aradu.T5TDI, Aradu.VA6J0, Aradu.VJQ99,
Aradu.Y77FU

Targets with a motif in a conserved element (353):
Aradu.ET8VH, Aradu.L1LJC, Aradu.JV6KT, Aradu.MG2E6, Aradu.HPZ7S, Aradu.2G3YM, Aradu.7ZU9R, Aradu.M4GP4, Aradu.CM5QW, Aradu.AR3HB, Aradu.TK1NR, Aradu.B73ZN, Aradu.HA41X, Aradu.P0L8F, Aradu.HKL6E, Aradu.E8TZV, Aradu.CMB5T, Aradu.D7HWB, Aradu.RYH58, Aradu.K2UJH, Aradu.3RT4N, Aradu.1QI16, Aradu.D4WQD, Aradu.V95S0, Aradu.W87GJ,
Aradu.WNQ8E, Aradu.3IH3J, Aradu.F623P, Aradu.J6EMT, Aradu.W51SD, Aradu.NFN5F, Aradu.B3V4D, Aradu.L3NRF, Aradu.1XR31, Aradu.ATF4P, Aradu.Z07JX, Aradu.1I015, Aradu.K6YI3, Aradu.2M0AG, Aradu.5XW8A, Aradu.78VTW, Aradu.T247R, Aradu.C6ILJ, Aradu.NC61W, Aradu.NAI9H, Aradu.L5NT4, Aradu.HII69, Aradu.R24QW, Aradu.524PX, Aradu.TL8ZR,
Aradu.5M2IF, Aradu.JP9DW, Aradu.D0S7K, Aradu.F7F2B, Aradu.Q0T0K, Aradu.EV8G8, Aradu.Y0PXR, Aradu.N3V6K, Aradu.0Z7R2, Aradu.F565P, Aradu.EL8GM, Aradu.Z89UJ, Aradu.CB8LP, Aradu.5V1WF, Aradu.PCZ19, Aradu.Q81QE, Aradu.A0Y0F, Aradu.UY6CA, Aradu.X4JYD, Aradu.3D7EY, Aradu.KI4TB, Aradu.LQH2Y, Aradu.2376Y, Aradu.HMI59, Aradu.S9QGV,
Aradu.0291B, Aradu.TM4AV, Aradu.BR5RX, Aradu.J4VP7, Aradu.910RR, Aradu.X3ZVY, Aradu.2LH1T, Aradu.SEA7P, Aradu.M4P6Q, Aradu.NW834, Aradu.Y933B, Aradu.ZN0NU, Aradu.JA5WG, Aradu.0J322, Aradu.W013I, Aradu.434X7, Aradu.X4KHC, Aradu.3Y8Y2, Aradu.GPN3U, Aradu.5K7E2, Aradu.B9V2B, Aradu.RRR8S, Aradu.YWZ83, Aradu.41QE6, Aradu.T2UPF,
Aradu.13C05, Aradu.6L9TM, Aradu.AG758, Aradu.91M2N, Aradu.X9U68, Aradu.V4MMR, Aradu.TA161, Aradu.T08NC, Aradu.PJ8QC, Aradu.P2N5M, Aradu.W3ATD, Aradu.YMD6U, Aradu.YSG0U, Aradu.F8TG9, Aradu.45T90, Aradu.K4UY4, Aradu.I0Y6M, Aradu.7Z2RH, Aradu.75Z8Y, Aradu.T35UC, Aradu.EQ5F3, Aradu.YI094, Aradu.L8V4X, Aradu.ET989, Aradu.CC6QF,
Aradu.J0ZU0, Aradu.RPS70, Aradu.DNY5Y, Aradu.RC2C1, Aradu.G5KEN, Aradu.X9R1Y, Aradu.1Z4K3, Aradu.CSD7Q, Aradu.M853L, Aradu.NG8V7, Aradu.IYZ29, Aradu.T0VLB, Aradu.CHQ4G, Aradu.Q9810, Aradu.YJ46E, Aradu.39IAR, Aradu.QIJ36, Aradu.P6Q4D, Aradu.JJA0L, Aradu.MGY3I, Aradu.SCX7V, Aradu.C1224, Aradu.CG2H8, Aradu.M35ZU, Aradu.7RU4D,
Aradu.485JI, Aradu.A6TG7, Aradu.CVP8E, Aradu.KAM7V, Aradu.8QL8W, Aradu.W58FE, Aradu.93KPX, Aradu.CD8RE, Aradu.X2HYI, Aradu.KKK1X, Aradu.VI2B3, Aradu.S5DWR, Aradu.N2D1U, Aradu.X1PX9, Aradu.33Q41, Aradu.SH8Q1, Aradu.UY4FN, Aradu.MXB02, Aradu.4Y901, Aradu.T2SQ1, Aradu.Z6SUD, Aradu.RQU4P, Aradu.20BZ5, Aradu.BNL5H, Aradu.4KD32,
Aradu.3D2PD, Aradu.N1SWE, Aradu.G9UE9, Aradu.EEH7X, Aradu.56XPW, Aradu.FXD9N, Aradu.YXZ49, Aradu.Y12B3, Aradu.7Q0XD, Aradu.E7E3E, Aradu.A79DM, Aradu.FLE2L, Aradu.LXV06, Aradu.Z5B3Q, Aradu.349TN, Aradu.TA25T, Aradu.XR3XN, Aradu.EU6TW, Aradu.GV5M0, Aradu.R1862, Aradu.Z841H, Aradu.SBR62, Aradu.H9YE6, Aradu.0GQ4V, Aradu.WB5VJ,
Aradu.GB0R9, Aradu.UC09A, Aradu.ZJT5U, Aradu.18HYI, Aradu.S8XWY, Aradu.U8CR2, Aradu.WU4A9, Aradu.TSK3V, Aradu.749Z1, Aradu.QK9FG, Aradu.AW6NB, Aradu.EA4JI, Aradu.D0QB6, Aradu.49WWP, Aradu.DA6YX, Aradu.Z0RM4, Aradu.J743M, Aradu.HDF51, Aradu.73RKR, Aradu.EDD1N, Aradu.78S07, Aradu.JMV7E, Aradu.EMG6I, Aradu.5MM0E, Aradu.Y32L7,
Aradu.JF030, Aradu.NU0ET, Aradu.DI6PG, Aradu.G8KNY, Aradu.LI8IU, Aradu.A8KIV, Aradu.NUY55, Aradu.6P79E, Aradu.39V24, Aradu.TP255, Aradu.5358D, Aradu.I5578, Aradu.53TXA, Aradu.P9CXP, Aradu.B5TUV, Aradu.92WNW, Aradu.DEY2B, Aradu.1P54C, Aradu.T32FK, Aradu.FB002, Aradu.YI3FP, Aradu.U5DG8, Aradu.3Y7QG, Aradu.9S6MI, Aradu.L8EUY,
Aradu.SBU2D, Aradu.K3NKF, Aradu.ZV1K1, Aradu.M8KJJ, Aradu.A2SS4, Aradu.RBV6Z, Aradu.YGS80, Aradu.SPS87, Aradu.X9KQ5, Aradu.61Y7W, Aradu.Q0YIY, Aradu.9NA8Q, Aradu.HDV4R, Aradu.CM60U, Aradu.MJB83, Aradu.Q2JMX, Aradu.H88LD, Aradu.IY69R, Aradu.TW0A0, Aradu.UIC09, Aradu.G4JAG, Aradu.N90WJ, Aradu.X64YA, Aradu.25735, Aradu.S9SP0,
Aradu.KSK2P, Aradu.4J4JX, Aradu.W4R41, Aradu.5S8J3, Aradu.K0ADV, Aradu.I4L9J, Aradu.96IM0, Aradu.V8I3A, Aradu.62PY8, Aradu.V4MUL, Aradu.R0TXA, Aradu.4XQ5D, Aradu.J9KV2, Aradu.E5LC7, Aradu.L542Q, Aradu.23DFM, Aradu.I59MW, Aradu.GAK12, Aradu.17ZK2, Aradu.C4XC4, Aradu.C6W6J, Aradu.X7GDX, Aradu.JF1N5, Aradu.D0349, Aradu.Z4QRS,
Aradu.N4WED, Aradu.W7K6X, Aradu.9A2BR, Aradu.9NP68, Aradu.J3G31, Aradu.1F1FD, Aradu.6P0XM, Aradu.9L77E, Aradu.Y2XHP, Aradu.H6ZW2, Aradu.QDM46, Aradu.NS7I7, Aradu.Y9MVK, Aradu.K5LGA, Aradu.84KC0, Aradu.GP6Z1, Aradu.428LC, Aradu.67UPX, Aradu.V2IK2, Aradu.7CU75, Aradu.B6CAR, Aradu.A39EY, Aradu.9VP5M, Aradu.F1EEH, Aradu.EG28Y,
Aradu.R75XI, Aradu.EEX52, Aradu.21GF9, Aradu.FHB5B, Aradu.W4C7I, Aradu.G3FIN, Aradu.H2IIR, Aradu.IB4JW, Aradu.HC115, Aradu.U8ZNV, Aradu.S5CLV, Aradu.MVH94, Aradu.WME02, Aradu.WED0E, Aradu.52DEQ, Aradu.T9HPS, Aradu.1TF3W, Aradu.N49RI, Aradu.XC37D, Aradu.LL82A, Aradu.B46IG, Aradu.SMW23, Aradu.2CN1E, Aradu.9T5I3, Aradu.59687,
Aradu.RDQ06, Aradu.DSK3D, Aradu.EYV3C
